L-alanine degradation via transaminase pathway in Sciurus vulgaris

Class: Amino-acid degradation. Proteins placed by automatic annotation (unreviewed entries).

Sub-pathway: pyruvate from L-alanine
Step 1 of 1: alanine transaminase (EC 2.6.1.2). Genes: GPT (A0A8D2AKD3), GPT2 (A0A8D2JP59)
  L-alanine + 2-oxoglutarate = pyruvate + L-glutamate [RHEA:19453]
